Target: A6HDD5
Organism: Rattus norvegicus (translated from human by orthology)
Evidence: text mining, prediction, high-throughput screens or automatic expansion of pathway diagrams; not curated as such by hand
Identifier: A6HDD5

Text-mined or predicted regulation:
1. A6HDD5 induces transcription of A6HDD5 [ExTRI; PMID 18851995, 20713518, 21677783]
2. A0A0G2K638 induces transcription of A6HDD5 [GEREDB; PMID 10580005, 11397003]
3. A6HC66 induces transcription of A6HDD5 [ExTRI, GEREDB; PMID 18303027, 21055290]
4. A6J5K8 induces transcription of A6HDD5 [ExTRI; PMID 19166829]
5. Bhlha15 (Class A basic helix-loop-helix protein 15) induces transcription of A6HDD5 [GEREDB; PMID 15486975]
6. Creb1 (Cyclic AMP-responsive element-binding protein 1) induces transcription of A6HDD5 [GEREDB; PMID 19765572]
7. Foxp1 (Forkhead box protein P1) induces transcription of A6HDD5 [ExTRI, GEREDB; PMID 20713518]
8. Gata6 (Transcription factor GATA-6) induces transcription of A6HDD5 [GEREDB; PMID 16137232]
9. Hmga2 induces transcription of A6HDD5 [ExTRI; PMID 18425117]
10. Spi1 induces transcription of A6HDD5 [ExTRI; PMID 17308084]
11. Transcription factors without a cited paper, each regulates transcription of A6HDD5: Egr1, Gata2, Mitf [PAZAR, DoRothEA confidence D]; Suz12, Tcf12 [ENCODE-proximal]